Organism: Beta vulgaris subsp. vulgaris
Source: MapMan bin assignment (MapMan store resource 534)

Polymerase alpha complex (4):
bv_008590_puhr bv5_098940_cjzq bv6_150500_jfqg bv6_151510_nyfe

Polymerase delta complex (4):
bv4_078990_rjdw, bv4_074240_znsr, bv4_085330_tpym, bv3_060210_uchu

Polymerase epsilon complex (3):
bv3_049970_daun, bv7_176050_wshp, bv7_176430_keje

Platform (8):
bv1_007540_sqeh bv2_024430_fkgw bv2_040150_zfnx bv5_100920_pzau bv5_116550_ehtu bv5_126970_ryox bv6_139950_kpzz bv7_172880_jzon

Binding RPA complex (5):
bv_010810_cqdx, bv8_198540_yocn, bv5_123610_jppx, bv5_107480_tgxq, bv2_034790_kksz

MapMan bin: Cell division > DNA replication > elongation
Identifier: 13.1.3
Parent bin: Cell division > DNA replication
Child terms with annotated genes: Cell division > DNA replication > elongation > DNA polymerase alpha complex (4); Cell division > DNA replication > elongation > DNA polymerase delta complex (4); Cell division > DNA replication > elongation > DNA polymerase epsilon complex (3); Cell division > DNA replication > elongation > DNA-tracking platform (8); Cell division > DNA replication > elongation > single-stranded-DNA binding RPA complex (5)
